A KEGG organism pathway
Organism: Rickettsia tillamookensis (Prokaryotes > Bacteria > Alphaproteobacteria > Rickettsia)
The steps and any description are KEGG's general ones. This genome's genes are matched to them by orthology.

Reactions:
- 1D-myo-Inositol 3-phosphate => myo-Inositol. 1D-myo-Inositol 3-phosphate + H2O <=> myo-Inositol + Orthophosphate (R01187, EC 3.1.3.25). Catalysed by myo-inositol-1(or 4)-monophosphatase: H6P87_00326.
- Inositol 1-phosphate => myo-Inositol. Inositol 1-phosphate + H2O <=> myo-Inositol + Orthophosphate (R01185, EC 3.1.3.25). Catalysed by myo-inositol-1(or 4)-monophosphatase: H6P87_00326.
- myo-Inositol 4-phosphate => myo-Inositol. myo-Inositol 4-phosphate + H2O <=> myo-Inositol + Orthophosphate (R01186, EC 3.1.3.25). Catalysed by myo-inositol-1(or 4)-monophosphatase: H6P87_00326.

The pathway described above: Inositol phosphate metabolism - Rickettsia tillamookensis
KEGG pathway rtl00562
Class: Metabolism > Carbohydrate metabolism
